# Micromonospora saelicesensis CA-265545

Carbohydrate-active enzymes of this genome, by CAZy family (locus or protein name [GenBank protein]).
Taxonomy ID: 285676
Lineage: cellular organisms; Bacteria; Bacillati; Actinomycetota; Actinomycetes; Micromonosporales; Micromonosporaceae; Micromonospora
Glycoside Hydrolases (GH) in 165 proteins; GlycosylTransferases (GT) in 77 proteins; Polysaccharide Lyases (PL) in 5 proteins; Carbohydrate Esterases (CE) in 20 proteins; Auxiliary Activitys (AA) in 5 proteins; Carbohydrate-Binding Modules (CBM) in 146 proteins

GH1 (6): ACQPYV_18040 [XVS97122.1]; ACQPYV_23175 [XVS98080.1]; ACQPYV_25980 [XVS98596.1]; ACQPYV_23415 [XVS98126.1]; ACQPYV_08510 [XVT01628.1]; ACQPYV_31270 [XVS99560.1]
GH2 (1): ACQPYV_06605 [XVT01277.1]
GH2+CBM42 (1): ACQPYV_13545 [XVT02559.1]
GH3 (7): ACQPYV_19100 [XVS97323.1]; ACQPYV_17105 [XVS96942.1]; ACQPYV_06375 [XVT01233.1]; ACQPYV_13090 [XVT02472.1]; ACQPYV_26055 [XVS98609.1]; ACQPYV_11310 [XVT02148.1]; ACQPYV_20715 [XVS97635.1]
GH3+CBM6 (1): ACQPYV_06280 [XVT01216.1]
GH5+CBM2 (2): ACQPYV_07870 [XVT01512.1]; ACQPYV_08810 [XVT01680.1]
GH6+CBM2 (1): ACQPYV_03400 [XVT00683.1]
GH9+CBM3+CBM2 (1): ACQPYV_08550 [XVT01636.1]
GH10 (1): ACQPYV_09855 [XVT01874.1]
GH10+CBM13 (1): ACQPYV_09600 [XVT01825.1]
GH10+CBM13+GH62 (1): ACQPYV_21545 [XVS97794.1]
GH10+CBM2 (2): ACQPYV_15850 [XVT02992.1]; ACQPYV_19060 (fragment) [XVS97315.1]
GH11+CBM2 (1): ACQPYV_13270 [XVT02507.1]
GH12+CBM2 (1): ACQPYV_05860 [XVT01139.1]
GH13 (7): ACQPYV_10680 [XVT02032.1]; ACQPYV_28520 [XVT03505.1]; ACQPYV_27945 [XVT03498.1]; ACQPYV_01160 (fragment) [XVT00265.1]; ACQPYV_04020 [XVT00791.1]; ACQPYV_14775 (TreY) [XVT02791.1]; ACQPYV_26205 [XVS98637.1]
GH13+CBM41+CBM41+CBM48+GH13 (1): ACQPYV_23730 (PulA) [XVS98181.1]
GH15 (7): ACQPYV_27560 (OtsB) [XVT03487.1]; ACQPYV_13060 [XVT02466.1]; ACQPYV_06325 [XVT01224.1]; ACQPYV_14730 [XVT02784.1]; ACQPYV_05825 [XVT01132.1]; ACQPYV_22250 [XVS97918.1]; ACQPYV_11120 [XVT02113.1]
GH16+CBM13 (1): ACQPYV_10080 [XVT01919.1]
GH16+CBM6 (1): ACQPYV_28545 [XVS99059.1]
GH18 (1): ACQPYV_19955 [XVS97489.1]
GH18+CBM13 (1): ACQPYV_17285 [XVS96976.1]
GH20 (2): ACQPYV_26700 [XVS98729.1]; ACQPYV_16740 [XVT03155.1]
GH20+CBM32+CBM13 (1): ACQPYV_09090 [XVT01731.1]
GH23 (1): ACQPYV_10030 [XVT01909.1]
GH25 (1): ACQPYV_04380 [XVT00857.1]
GH26 (1): ACQPYV_11865 [XVT02252.1]
GH27 (1): ACQPYV_03060 [XVT00617.1]
GH27+CBM13 (2): ACQPYV_09975 [XVT01898.1]; ACQPYV_23690 [XVS98174.1]
GH27+CBM35 (1): ACQPYV_19730 [XVS97445.1]
GH30+CBM13 (1): ACQPYV_21015 [XVS97695.1]
GH31 (1): ACQPYV_23410 (YicI) [XVS98125.1]
GH31+CBM32 (1): ACQPYV_09010 [XVT01715.1]
GH33 (1): ACQPYV_08995 [XVT01712.1]
GH35+CBM13 (1): ACQPYV_09000 [XVT01713.1]
GH36 (2): ACQPYV_03055 [XVT00616.1]; ACQPYV_08830 [XVT01684.1]
GH36+CBM32 (1): ACQPYV_09085 [XVT01730.1]
GH39 (1): ACQPYV_09580 [XVT01821.1]
GH42 (2): ACQPYV_08850 [XVT01688.1]; ACQPYV_19075 [XVS97318.1]
GH43 (2): ACQPYV_14855 [XVT02806.1]; ACQPYV_30970 [XVS99506.1]
GH43+CBM42 (2): ACQPYV_21090 [XVS97710.1]; ACQPYV_21000 [XVS97692.1]
GH43+CBM6+CBM22 (1): ACQPYV_15845 [XVT02991.1]
GH43+CBM91 (2): ACQPYV_09720 [XVT01848.1]; ACQPYV_20025 [XVS97501.1]
GH44+CBM2 (1): ACQPYV_22125 [XVS97893.1]
GH51 (2): ACQPYV_20720 [XVS97636.1]; ACQPYV_30950 [XVS99502.1]
GH51+CBM2 (1): ACQPYV_20000 [XVS97497.1]
GH53 (1): ACQPYV_09345 [XVT03318.1]
GH54+CBM13 (1): ACQPYV_09550 [XVT01815.1]
GH55 (1): ACQPYV_18815 [XVS97267.1]
GH63 (2): ACQPYV_09560 [XVT01817.1]; ACQPYV_13875 [XVT03363.1]
GH65 (3): ACQPYV_22875 (fragment) [XVT03432.1]; ACQPYV_02680 [XVT00544.1]; ACQPYV_01255 [XVT03236.1]
GH67 (1): ACQPYV_19070 [XVS97317.1]
GH67+CBM91 (1): ACQPYV_13170 [XVT02487.1]
GH74+CBM2 (1): ACQPYV_26130 [XVS98623.1]
GH77 (1): ACQPYV_23235 (MalQ) [XVS98092.1]
GH78 (1): ACQPYV_19915 [XVS97481.1]
GH81 (1): ACQPYV_15855 [XVT02993.1]
GH87 (1): ACQPYV_10245 [XVT01951.1]
GH87+CBM32+CBM32 (1): ACQPYV_01165 [XVT00266.1]
GH88 (1): ACQPYV_21420 [XVS97771.1]
GH95 (2): ACQPYV_19735 [XVS97446.1]; ACQPYV_13165 [XVT02486.1]
GH95+CBM13 (1): ACQPYV_09100 [XVT01733.1]
GH114 (1): ACQPYV_06995 [XVT01349.1]
GH128 (2): ACQPYV_19920 [XVS97482.1]; ACQPYV_03180 [XVT00640.1]
GH130 (1): ACQPYV_03155 [XVT00635.1]
GH133 (1): ACQPYV_23360 [XVS98116.1]
GH141+CBM13 (1): ACQPYV_06300 [XVT01219.1]
GH146+CBMnc (1): ACQPYV_15840 [XVT02990.1]
GH154 (1): ACQPYV_21445 [XVS97776.1]
GH171 (1): ACQPYV_17110 [XVS96943.1]
GH176 (6): ACQPYV_31395 [XVS99583.1]; ACQPYV_15020 [XVT02839.1]; ACQPYV_14610 [XVT02761.1]; ACQPYV_07555 [XVT01454.1]; ACQPYV_10395 [XVT01980.1]; ACQPYV_27750 [XVS98914.1]
GH183 (1): ACQPYV_20625 [XVS97617.1]
GH184 (10): ACQPYV_16435 [XVT03099.1]; ACQPYV_10960 [XVT02082.1]; ACQPYV_32365 [XVS99763.1]; ACQPYV_14520 [XVT02744.1]; ACQPYV_29785 [XVS99283.1]; ACQPYV_14670 [XVT02773.1]; ACQPYV_13995 [XVT02644.1]; ACQPYV_16480 [XVT03108.1]; ACQPYV_26940 [XVS98772.1]; ACQPYV_07320 [XVT01411.1]
GH195+CBM32+CBM32 (1): ACQPYV_18785 [XVS97261.1]
GHnc (9): ACQPYV_23355 [XVS98115.1]; ACQPYV_13320 [XVT02515.1]; ACQPYV_31000 [XVS99512.1]; ACQPYV_20630 [XVS97618.1]; ACQPYV_24185 [XVS98267.1]; ACQPYV_01870 [XVT00395.1]; ACQPYV_09690 [XVT01842.1]; ACQPYV_20860 [XVS97664.1]; ACQPYV_22310 [XVS97928.1]
GHnc+CBM5 (1): ACQPYV_22170 [XVS97902.1]
GT1 (6): ACQPYV_11905 (fragment) [XVT02259.1]; ACQPYV_11910 (fragment) [XVT02260.1]; ACQPYV_17400 [XVS96999.1]; ACQPYV_23780 [XVS98190.1]; ACQPYV_06335 [XVT01225.1]; ACQPYV_14125 [XVT02670.1]
GT2 (19): ACQPYV_10535 [XVT02006.1]; ACQPYV_11915 [XVT02261.1]; ACQPYV_00930 [XVT00226.1]; ACQPYV_30470 [XVS99411.1]; ACQPYV_15680 [XVT02959.1]; ACQPYV_24985 [XVS98414.1]; ACQPYV_14705 [XVT02779.1]; ACQPYV_17190 [XVS96959.1]; ACQPYV_02295 [XVT00471.1]; ACQPYV_06000 [XVT01167.1]; ACQPYV_21230 [XVS97736.1]; ACQPYV_18795 [XVS97263.1]; ACQPYV_02655 [XVT00539.1]; ACQPYV_06010 [XVT01169.1]; ACQPYV_29535 [XVS99237.1]; ACQPYV_11220 [XVT02131.1]; ACQPYV_15720 [XVT02966.1]; ACQPYV_15730 [XVT02968.1]; ACQPYV_33265 [XVS99919.1]
GT4 (26): ACQPYV_08415 [XVT01609.1]; ACQPYV_18470 [XVS97201.1]; ACQPYV_15115 [XVT02856.1]; ACQPYV_33375 [XVS99940.1]; ACQPYV_03145 [XVT00633.1]; ACQPYV_13335 [XVT02518.1]; ACQPYV_10760 [XVT02046.1]; ACQPYV_14765 [XVT03369.1]; ACQPYV_06015 [XVT01170.1]; ACQPYV_28675 [XVT03509.1]; ACQPYV_25910 [XVS98584.1]; ACQPYV_03140 [XVT00632.1]; ACQPYV_32960 [XVT03559.1]; ACQPYV_10795 [XVT02053.1]; ACQPYV_25210 [XVS98454.1]; ACQPYV_05995 [XVT01166.1]; ACQPYV_31230 (MshA) [XVS99552.1]; ACQPYV_16420 [XVT03096.1]; ACQPYV_11245 [XVT02136.1]; ACQPYV_10710 (GlgA) [XVT02038.1]; ACQPYV_04920 [XVT00957.1]; ACQPYV_13295 [XVT02510.1]; ACQPYV_28950 [XVS99131.1]; ACQPYV_12380 [XVT02345.1]; ACQPYV_11440 [XVT02172.1]; ACQPYV_23365 [XVS98117.1]
GT9 (3): ACQPYV_02350 [XVT00482.1]; ACQPYV_11265 [XVT02139.1]; ACQPYV_11235 [XVT02134.1]
GT20 (2): ACQPYV_25140 [XVT03460.1]; ACQPYV_27555 [XVS98883.1]
GT26 (1): ACQPYV_00315 [XVT00111.1]
GT28 (1): ACQPYV_24815 (MurG) [XVS98382.1]
GT39 (1): ACQPYV_03870 [XVT03260.1]
GT51 (5): ACQPYV_33840 [XVT00027.1]; ACQPYV_23570 [XVS98153.1]; ACQPYV_28310 [XVS99016.1]; ACQPYV_32605 [XVS99805.1]; ACQPYV_27585 [XVS98887.1]
GT81 (1): ACQPYV_15120 [XVT03373.1]
GT87 (4): ACQPYV_07585 [XVT01460.1]; ACQPYV_06120 [XVT01189.1]; ACQPYV_33695 [XVS99997.1]; ACQPYV_25060 [XVS98429.1]
GT119 (2): ACQPYV_00345 [XVT00116.1]; ACQPYV_24820 [XVS98383.1]
GTnc (6): ACQPYV_10470 [XVT03323.1]; ACQPYV_10755 [XVT02045.1]; ACQPYV_10765 [XVT02047.1]; ACQPYV_11240 [XVT02135.1]; ACQPYV_22700 [XVS97997.1]; ACQPYV_02355 [XVT00483.1]
PL1 (2): ACQPYV_17735 [XVS97065.1]; ACQPYV_09745 [XVT01853.1]
CE1 (1): ACQPYV_25470 [XVS98503.1]
CE1+CBM13 (1): ACQPYV_20010 [XVS97499.1]
CE1+CBM2 (2): ACQPYV_09590 [XVT01823.1]; ACQPYV_19065 [XVS97316.1]
CE3+CBM13 (2): ACQPYV_10215 [XVT01945.1]; ACQPYV_33150 [XVS99900.1]
CE4 (3): ACQPYV_31440 (fragment) [XVS99589.1]; ACQPYV_01095 [XVT00253.1]; ACQPYV_28370 [XVS99027.1]
CE4+CBM2 (1): ACQPYV_13595 [XVT02569.1]
CE7 (2): ACQPYV_19110 [XVS97325.1]; ACQPYV_09155 [XVT01744.1]
CE9 (1): ACQPYV_31785 (NagA) [XVS99654.1]
CE14 (3): ACQPYV_04825 (McA) [XVT00939.1]; ACQPYV_29255 (MshB) [XVS99183.1]; ACQPYV_09860 [XVT01875.1]
CE15+CBM2 (1): ACQPYV_33095 [XVS99889.1]
CEnc+CBM13 (2): ACQPYV_21265 [XVS97741.1]; ACQPYV_21270 [XVT03425.1]
AA10 (2): ACQPYV_21500 [XVS97786.1]; ACQPYV_05360 [XVT01041.1]
AA10+CBM12 (1): ACQPYV_08300 [XVT01588.1]
AA10+CBM2 (2): ACQPYV_23705 [XVT03444.1]; ACQPYV_08275 [XVT01583.1]
CBM2 (9): ACQPYV_23735 [XVS98182.1]; ACQPYV_20240 [XVS97542.1]; ACQPYV_03235 [XVT00650.1]; ACQPYV_09340 [XVT01776.1]; ACQPYV_30815 [XVS99475.1]; ACQPYV_06285 [XVT03281.1]; ACQPYV_20900 [XVS97672.1]; ACQPYV_19045 [XVS97312.1]; ACQPYV_10235 [XVT01949.1]
CBM2+GH18 (3): ACQPYV_28535 [XVS99057.1]; ACQPYV_25045 [XVS98426.1]; ACQPYV_28540 [XVS99058.1]
CBM2+GH30 (1): ACQPYV_20675 [XVS97627.1]
CBM2+GH48 (1): ACQPYV_23170 [XVS98079.1]
CBM2+GH5 (1): ACQPYV_18880 [XVS97280.1]
CBM2+GH6 (1): ACQPYV_28045 [XVS98967.1]
CBM2+GH62 (1): ACQPYV_13250 [XVT02503.1]
CBM2+PL1 (1): ACQPYV_07865 [XVT01511.1]
CBM2+PL11 (1): ACQPYV_24385 [XVS98304.1]
CBM3 (1): ACQPYV_05555 [XVT01080.1]
CBM4 (1): ACQPYV_11480 [XVT02179.1]
CBM4+GH9+CBM2 (1): ACQPYV_11025 [XVT02095.1]
CBM5+CBM12+GH19 (1): ACQPYV_13600 [XVT02570.1]
CBM6 (2): ACQPYV_15000 [XVT02835.1]; ACQPYV_18195 [XVS97152.1]
CBM6+CBM13 (4): ACQPYV_11125 [XVT02114.1]; ACQPYV_26540 [XVS98700.1]; ACQPYV_09655 [XVT01835.1]; ACQPYV_26535 [XVS98699.1]
CBM6+CBM32+CBM32 (1): ACQPYV_20095 [XVS97515.1]
CBM6+CBM91+CBM91 (1): ACQPYV_30090 [XVS99342.1]
CBM6+CBM92 (1): ACQPYV_15515 [XVT02932.1]
CBM12+GH18 (1): ACQPYV_21850 [XVS97855.1]
CBM13 (11): ACQPYV_21550 [XVS97795.1]; ACQPYV_20215 [XVS97537.1]; ACQPYV_33275 [XVS99921.1]; ACQPYV_14040 [XVT02653.1]; ACQPYV_21085 [XVS97709.1]; ACQPYV_07280 [XVT01403.1]; ACQPYV_21005 [XVS97693.1]; ACQPYV_19020 [XVS97307.1]; ACQPYV_09015 (fragment) [XVT01716.1]; ACQPYV_05420 [XVT01053.1]; ACQPYV_18555 [XVS97217.1]
CBM13+CEnc (1): ACQPYV_09605 [XVT01826.1]
CBM13+GH141 (1): ACQPYV_09685 [XVT01841.1]
CBM13+GH29 (1): ACQPYV_09095 [XVT01732.1]
CBM13+GH43+CBM91 (1): ACQPYV_09965 [XVT01896.1]
CBM13+GH46 (1): ACQPYV_20045 [XVS97505.1]
CBM13+GH54 (1): ACQPYV_09585 [XVT01822.1]
CBM13+GH62 (1): ACQPYV_33135 [XVS99897.1]
CBM22+GH43+CBM6 (1): ACQPYV_09725 [XVT01849.1]
CBM32 (3): ACQPYV_13375 [XVT02526.1]; ACQPYV_18495 [XVS97206.1]; ACQPYV_21930 [XVS97871.1]
CBM32+CBM32 (2): ACQPYV_20935 [XVS97679.1]; ACQPYV_26180 [XVS98632.1]
CBM32+CBM32+CBM32+GH2 (1): ACQPYV_19515 [XVS97404.1]
CBM32+CBM32+GH55 (1): ACQPYV_18015 [XVS97117.1]
CBM32+CBM32+GH87 (2): ACQPYV_01170 [XVT00267.1]; ACQPYV_07270 [XVT01401.1]
CBM32+GH20 (1): ACQPYV_09050 [XVT01723.1]
CBM32+GH92 (1): ACQPYV_13605 [XVT02571.1]
CBM35+CBM35+GH31 (1): ACQPYV_25760 [XVS98560.1]
CBM42+GH43 (1): ACQPYV_21095 [XVS97711.1]
CBM48+GH13 (3): ACQPYV_14780 (TreZ) [XVT02792.1]; ACQPYV_14770 (GlgX) [XVT02790.1]; ACQPYV_10675 (GlgB) [XVT02031.1]
CBM57+CBM57 (1): ACQPYV_21895 [XVS97864.1]
CBM63 (2): ACQPYV_06040 [XVT01175.1]; ACQPYV_25730 [XVS98554.1]
CBM66+PL3 (1): ACQPYV_05830 [XVT01133.1]
CBM92 (2): ACQPYV_15520 [XVT02933.1]; ACQPYV_01375 [XVT00304.1]
CBM96 (1): ACQPYV_09995 [XVT01902.1]
CBMnc (4): ACQPYV_17660 [XVS97050.1]; ACQPYV_19180 (fragment) [XVT03411.1]; ACQPYV_08295 [XVT01587.1]; ACQPYV_14185 [XVT02680.1]